A KEGG organism pathway
Organism: Salinispora arenicola (Prokaryotes > Bacteria > Actinomycetota > Salinispora)
Projected from a reference pathway through KEGG orthologs, so not all of it need apply to this organism.

[Reaction sequence 1 (genes listed for only part of it)]
1. Pyruvate => (R)-2-Methylmalate. Reaction R07399. No gene is listed for this step.
2. (R)-2-Methylmalate <=> 2-Methylmaleate. (R)-2-Methylmalate <=> 2-Methylmaleate + H2O (R03896, EC 4.2.1.35). Catalysed by 3-isopropylmalate/(R)-2-methylmalate dehydratase large subunit: Sare_1149; 3-isopropylmalate/(R)-2-methylmalate dehydratase small subunit: Sare_1150.
3. 2-Methylmaleate <=> D-erythro-3-Methylmalate. 2-Methylmaleate + H2O <=> D-erythro-3-Methylmalate (R03898, EC 4.2.1.35). Catalysed by 3-isopropylmalate/(R)-2-methylmalate dehydratase large subunit: Sare_1149; 3-isopropylmalate/(R)-2-methylmalate dehydratase small subunit: Sare_1150.
4. D-erythro-3-Methylmalate <=> 2-Oxobutanoate. 2-Oxobutanoate + CO2 + NADH + H+ <=> D-erythro-3-Methylmalate + NAD+ (R00994, EC 1.1.1.85). Catalysed by 3-isopropylmalate dehydrogenase: Sare_1129.

[Further reactions]
* Pyruvate => (S)-2-Acetolactate. (S)-2-Acetolactate + CO2 <=> 2 Pyruvate (R00226, EC 2.2.1.6). Catalysed by acetolactate synthase I/II/III large subunit: Sare_1123, Sare_2067, Sare_2955; acetolactate synthase I/III small subunit: Sare_1124.
* L-threo-3-Methylaspartate <=> L-Glutamate (R00262, EC 5.4.99.1). Catalysed by methylaspartate mutase sigma subunit: Sare_2951; methylaspartate mutase epsilon subunit: Sare_2952.
* Itaconate <=> Itaconyl-CoA. ATP + Itaconate + CoA <=> ADP + Orthophosphate + Itaconyl-CoA (R02404, EC 6.2.1.5). Catalysed by succinyl-CoA synthetase alpha subunit: Sare_4202; succinyl-CoA synthetase beta subunit: Sare_4203.
* (3S)-Citramalyl-CoA <=> Itaconyl-CoA. (3S)-Citramalyl-CoA <=> Itaconyl-CoA + H2O (R02491, EC 4.2.1.56). Catalysed by itaconyl-CoA hydratase: Sare_2919.

[Compounds on the reference map, across all species]
Pyruvate; Acetyl-CoA; L-Glutamate; 2-Oxoglutarate; Acetate; Glyoxylate; Propanoyl-CoA; 2-Oxobutanoate; cis-Aconitate; Itaconate; Itaconyl-CoA; 4-Methylene-L-glutamate; (R)-Acetoin; (3S)-Citramalyl-CoA; 4-Methylene-L-glutamine; Mesaconate; 2-Methylmaleate; trans-Aconitate; (R)-2-Methylmalate; (S)-2-Methylmalate; 2-Hydroxyglutarate; Propanoyl phosphate; L-threo-3-Methylaspartate; (S)-2-Acetolactate; L-erythro-3-Methylmalyl-CoA; 2-Methylfumaryl-CoA; L-threo-3-Methylmalate; Methyloxaloacetate; D-threo-3-Methylmalate; D-erythro-3-Methylmalate; Parapyruvate; 4-Hydroxy-4-methylglutamate; 4-Methylene-2-oxoglutarate; 4-Methyl-L-glutamate; 2-Hydroxyparaconate

Name of this pathway: C5-Branched dibasic acid metabolism - Salinispora arenicola
KEGG pathway saq00660
Class: Metabolism > Carbohydrate metabolism

[Related pathways]
* Glycolysis / Gluconeogenesis; Citrate cycle (TCA cycle); Alanine, aspartate and glutamate metabolism; Valine, leucine and isoleucine biosynthesis; Pyruvate metabolism; Propanoate metabolism; Nicotinate and nicotinamide metabolism
